# External stimuli response > salinity > SOS (Salt Overly Sensitive) signalling pathway > pyridoxal kinase (SOS4/SNO1)

Organism: Chenopodium quinoa
Source: MapMan bin assignment (MapMan store resource 546)

Genes assigned to this bin (1):
- aur62023244-ra

Identifier: 26.6.1.3
Parent bin: External stimuli response > salinity > SOS (Salt Overly Sensitive) signalling pathway
